Organism: Solanum lycopersicum

Receptors in cell-cell communication lists:
K4BNZ9: listed by PlantPhoneDB; from orthologs

Ligand: K4CEY0